Organism: Massilia atriviolacea. Proteins placed by automatic annotation (unreviewed entries).

Member: aldose 1-epimerase (EC 5.1.3.3). Genes: EJB06_24775 (A0A430HFP9), EJB06_11205 (A0A430HN48)
  alpha-D-glucose = beta-D-glucose [RHEA:10264]

Pathway: hexose metabolism (carbohydrate metabolism) in Massilia atriviolacea.
